Glycerol degradation via glycerol kinase pathway in Mesorhizobium amorphae CCNWGS0123

Class: Polyol metabolism. Proteins placed by automatic annotation (unreviewed entries).

Sub-pathway: sn-glycerol 3-phosphate from glycerol
Step 1 of 1: glycerol kinase (EC 2.7.1.30). Genes: glpK (MEA186_12853, G6Y9F1)
  glycerol + ATP = sn-glycerol 3-phosphate + ADP + H(+) [RHEA:21644]
